Cutibacterium sp. V947

Carbohydrate-active enzymes of this genome, by CAZy family (locus or protein name [GenBank protein]).
Taxonomy ID: 3446480
Lineage: cellular organisms; Bacteria; Bacillati; Actinomycetota; Actinomycetes; Propionibacteriales; Propionibacteriaceae; Cutibacterium; unclassified Cutibacterium
Glycoside Hydrolases (GH) in 31 proteins; GlycosylTransferases (GT) in 37 proteins; Carbohydrate Esterases (CE) in 5 proteins; Carbohydrate-Binding Modules (CBM) in 4 proteins

GH1
  ACUCCZ_07280 [YAE85233.1]
GH2
  ACUCCZ_07845 [YAE85321.1]
  ACUCCZ_04615 [YAE86808.1]
GH3
  ACUCCZ_04970 [YAE87091.1]
  ACUCCZ_08050 [YAE85358.1]
GH4
  ACUCCZ_00950 [YAE86187.1]
GH5
  ACUCCZ_05880 [YAE85004.1]
GH13
  ACUCCZ_05050 [YAE86872.1]
  ACUCCZ_08525 [YAE85433.1]
  ACUCCZ_07415 [YAE85254.1]
  ACUCCZ_08045 [YAE85357.1]
  ACUCCZ_07420 (TreS) [YAE85255.1]
  ACUCCZ_09815 [YAE85642.1]
  ACUCCZ_12075 (TreZ) [YAE86010.1]
  ACUCCZ_12070 (TreY) [YAE86009.1]
GH31
  ACUCCZ_05890 [YAE85006.1]
GH32
  ACUCCZ_08780 [YAE87179.1]
GH33
  ACUCCZ_03035 [YAE86529.1]
  ACUCCZ_05235 (fragment) [YAE86895.1]
GH35
  ACUCCZ_08730 [YAE85465.1]
GH36
  ACUCCZ_04085 [YAE86712.1]
GH38
  ACUCCZ_05885 [YAE85005.1]
GH51
  ACUCCZ_01175 (ArfA) [YAE86227.1]
GH65
  ACUCCZ_07445 [YAE85260.1]
GH77
  ACUCCZ_04700 (MalQ) [YAE86824.1]
GH112
  ACUCCZ_07870 (fragment) [YAE85325.2]
GH184
  ACUCCZ_03095 [YAE86540.1]
  ACUCCZ_09680 [YAE85623.1]
GT2
  ACUCCZ_06910 [YAE85171.1]
  ACUCCZ_04650 [YAE87084.1]
  ACUCCZ_00025 [YAE86031.1]
  ACUCCZ_12125 [YAE86020.1]
  ACUCCZ_00075 [YAE86041.1]
  ACUCCZ_00085 (fragment) [YAE86043.1]
  ACUCCZ_04625 [YAE86810.1]
GT4
  ACUCCZ_00040 [YAE86034.1]
  ACUCCZ_12150 (fragment) [YAE86025.1]
  ACUCCZ_12140 [YAE86023.1]
  ACUCCZ_00010 [YAE86028.1]
  ACUCCZ_09460 [YAE85590.1]
  ACUCCZ_00060 [YAE86038.1]
  ACUCCZ_00370 [YAE86094.1]
  ACUCCZ_04095 [YAE86714.1]
  ACUCCZ_00445 [YAE86108.1]
  ACUCCZ_00050 (fragment) [YAE86036.1]
  ACUCCZ_05685 (fragment) [YAE86974.1]
  ACUCCZ_00385 [YAE86097.1]
  ACUCCZ_12110 [YAE86017.1]
  ACUCCZ_09650 (GlgA) [YAE85617.1]
  ACUCCZ_03930 [YAE86683.1]
  ACUCCZ_00330 [YAE86086.1]
GT4+GT4
  ACUCCZ_12120 [YAE86019.1]
  ACUCCZ_00020 [YAE86030.1]
  ACUCCZ_00065 [YAE86039.1]
GT20
  ACUCCZ_08210 [YAE85384.1]
GT28
  ACUCCZ_09125 (MurG) [YAE85531.1]
GT35
  ACUCCZ_00620 [YAE86132.1]
GT39
  ACUCCZ_10285 [YAE87216.1]
GT51
  ACUCCZ_02095 [YAE86371.1]
  ACUCCZ_00470 [YAE86112.1]
GT87
  ACUCCZ_09425 [YAE87192.1]
GT119
  ACUCCZ_09130 (FtsW) [YAE87186.1]
  ACUCCZ_00185 [YAE86062.1]
GTnc
  ACUCCZ_00095 [YAE86045.1]
  ACUCCZ_00460 [YAE86111.1]
CE4
  ACUCCZ_02125 [YAE86377.1]
  ACUCCZ_02110 [YAE86374.1]
  ACUCCZ_11070 [YAE85844.1]
CE7
  ACUCCZ_11715 [YAE85957.1]
CE9
  ACUCCZ_10575 [YAE85758.1]
CBM48+GH13
  ACUCCZ_01755 [YAE86314.1]
  ACUCCZ_07430 (GlgB) [YAE85257.1]
  ACUCCZ_07410 (GlgX) [YAE85253.1]
CBM50+CBM50
  ACUCCZ_00735 [YAE86153.1]